A KEGG organism pathway
Organism: Clostridium saccharobutylicum (Prokaryotes > Bacteria > Clostridia > Clostridium)
Derived from the reference map by orthology, which does not show that the pathway is active here.

[Reaction sequence 1]
1. Acetyl-CoA <=> Acetyl phosphate. Acetyl-CoA + Orthophosphate <=> CoA + Acetyl phosphate (R00230, EC 2.3.1.8). Catalysed by phosphate acetyltransferase: pta (CLSA_c13850).
2. Acetyl phosphate <=> Acetate. ATP + Acetate <=> ADP + Acetyl phosphate (R00315, EC 2.7.2.1). Catalysed by acetate kinase: ackA (CLSA_c13860).

[Reaction sequence 2 (genes listed for only part of it)]
1. Acetyl-CoA => Pyruvate. 2 Reduced ferredoxin + Acetyl-CoA + CO2 + 2 H+ <=> 2 Oxidized ferredoxin + Pyruvate + CoA (R01196, EC 1.2.7.1). Catalysed by pyruvate-ferredoxin/flavodoxin oxidoreductase: nifJ1 (CLSA_c22210), nifJ2 (CLSA_c39900). Alternatively: Pyruvate + CoA + Oxidized flavodoxin <=> Acetyl-CoA + CO2 + Reduced flavodoxin (R10866, EC 1.2.8.1). Catalysed by pyruvate-ferredoxin/flavodoxin oxidoreductase: nifJ1, nifJ2.
2. Pyruvate => Phosphoenolpyruvate. ATP + Pyruvate + Orthophosphate <=> AMP + Phosphoenolpyruvate + Diphosphate (R00206, EC 2.7.9.1). Catalysed by pyruvate, orthophosphate dikinase: ppdK (CLSA_c11040).
3. Phosphoenolpyruvate => Oxaloacetate. Reaction R00345. No gene is listed for this step.
Alternative to steps 2-3: Pyruvate => Oxaloacetate. ATP + Pyruvate + HCO3- <=> ADP + Orthophosphate + Oxaloacetate (R00344, EC 6.4.1.1). Catalysed by pyruvate carboxylase: pyc (CLSA_c10210).
4. Oxaloacetate => (S)-Malate. Reaction R00342. No gene is listed for this step.
5. (S)-Malate <=> Fumarate. (S)-Malate <=> Fumarate + H2O (R01082, EC 4.2.1.2). Catalysed by fumarate hydratase subunit alpha: CLSA_c02400; fumarate hydratase subunit beta: fumB (CLSA_c02410).
6. Fumarate <=> Succinate. Reaction R02164 or R00402. No gene is listed for this step.
7. Succinate => Succinyl-CoA. Reaction R00405. No gene is listed for this step.
8. Succinyl-CoA => 2-Oxoglutarate. Reaction R01197. No gene is listed for this step.
9. 2-Oxoglutarate => Isocitrate. Isocitrate + NADP+ <=> 2-Oxoglutarate + CO2 + NADPH + H+ (R00267, EC 1.1.1.42). Catalysed by isocitrate dehydrogenase: icd (CLSA_c11660).
10. Isocitrate => cis-Aconitate. Isocitrate <=> cis-Aconitate + H2O (R01900, EC 4.2.1.3). Catalysed by aconitate hydratase A / 2-methylisocitrate dehydratase: leuC2 (CLSA_c00880).
11. cis-Aconitate => Citrate. Citrate <=> cis-Aconitate + H2O (R01325, EC 4.2.1.3). Catalysed by aconitate hydratase A / 2-methylisocitrate dehydratase: leuC2.
12. Citrate => (3S)-Citryl-CoA. Reaction R01322. No gene is listed for this step.
13. (3S)-Citryl-CoA => Oxaloacetate + Acetyl-CoA. Reaction R00354. No gene is listed for this step.

[Further reactions]
Acetyl-CoA => Malonyl-CoA. ATP + Acetyl-CoA + HCO3- <=> ADP + Orthophosphate + Malonyl-CoA (R00742, EC 6.4.1.2). Catalysed by acetyl-CoA carboxylase, biotin carboxylase subunit: accC (CLSA_c13160), CLSA_c30850; acetyl-CoA carboxylase carboxyl transferase subunit alpha: accA (CLSA_c13180); acetyl-CoA carboxylase carboxyl transferase subunit beta: accD (CLSA_c13170); acetyl-CoA carboxylase biotin carboxyl carrier protein: accB (CLSA_c13140), CLSA_c30860.
Acetoacetyl-CoA => Acetyl-CoA. 2 Acetyl-CoA <=> CoA + Acetoacetyl-CoA (R00238, EC 2.3.1.9). Catalysed by acetyl-CoA C-acetyltransferase: thlA (CLSA_c05080), vraB (CLSA_c28130).
CO2 => CO. CO + H2O + 2 Oxidized ferredoxin <=> CO2 + 2 Reduced ferredoxin + 2 H+ (R07157, EC 1.2.7.4). Catalysed by anaerobic carbon-monoxide dehydrogenase iron sulfur subunit: CLSA_c26520; anaerobic carbon-monoxide dehydrogenase catalytic subunit: cooS1 (CLSA_c11710), cooS2 (CLSA_c14830).
Formate + Tetrahydrofolate => 10-Formyltetrahydrofolate. Tetrahydrofolate + Formate + ATP <=> ADP + Orthophosphate + 10-Formyltetrahydrofolate (R00943, EC 6.3.4.3). Catalysed by formate--tetrahydrofolate ligase: fhs (CLSA_c01390).
10-Formyltetrahydrofolate => 5,10-Methenyltetrahydrofolate. 5,10-Methenyltetrahydrofolate + H2O <=> 10-Formyltetrahydrofolate + H+ (R01655, EC 3.5.4.9). Catalysed by methylenetetrahydrofolate dehydrogenase (NADP+) / methenyltetrahydrofolate cyclohydrolase: folD1 (CLSA_c26880); methenyltetrahydrofolate cyclohydrolase: CLSA_c12360.
5,10-Methenyltetrahydrofolate => 5,10-Methylenetetrahydrofolate. 5,10-Methylenetetrahydrofolate + NADP+ <=> 5,10-Methenyltetrahydrofolate + NADPH (R01220, EC 1.5.1.5). Catalysed by methylenetetrahydrofolate dehydrogenase (NADP+) / methenyltetrahydrofolate cyclohydrolase: folD1.

Name of this pathway: Carbon fixation pathways in prokaryotes - Clostridium saccharobutylicum
KEGG pathway csb00720
Class: Metabolism > Energy metabolism

[Modules complete in this genome]
Phosphate acetyltransferase-acetate kinase pathway, acetyl-CoA => acetate (M00579)
